alpha-Linolenic acid metabolism in Epilithonimonas vandammei
Subsystem of 2487071.3 (emmamglass/ProbioticsAndWomensHealth), a genome-scale metabolic model of Epilithonimonas vandammei. It holds 3 reactions and 2 genes.
The model file names no subsystems; reactions are grouped by the subsystem or pathway that their identifiers have in BiGG, VMH, KEGG or MetaCyc, so a group may be only a fragment of its pathway.
Identifiers like wij:BWZ20_11490 are KEGG genes, often of other species, which seem to stand in for this genome's matching genes.

1. rxn07689, EC 2.3.1.16
   (+)-7-Isojasmonic acid CoA + Acetyl-CoA <=> 3-Oxo-OPC4-CoA + CoA  (cytosol)
   Genes: wij:BWZ20_11490 or este:HNV03_01115

2. rxn07681, EC 2.3.1.16
   OPC6-CoA + Acetyl-CoA <=> 3-Oxo-OPC8-CoA + CoA  (cytosol)
   Genes: wij:BWZ20_11490 or este:HNV03_01115

3. rxn07685, EC 2.3.1.16
   OPC4-CoA + Acetyl-CoA <=> 3-Oxo-OPC6-CoA + CoA  (cytosol)
   Genes: wij:BWZ20_11490 or este:HNV03_01115